FAD biosynthesis in Micromonospora yangpuensis

Class: Cofactor biosynthesis. Proteins placed by automatic annotation (unreviewed entries).

Sub-pathway: FAD from FMN
Step 1 of 1: FAD synthase (EC 2.7.7.2); riboflavin kinase (EC 2.7.1.26). Genes: GA0070617_1859 (A0A1C6UCW4)
  FMN + ATP + H(+) = FAD + diphosphate [RHEA:17237]
  riboflavin + ATP = FMN + ADP + H(+) [RHEA:14357]
